D-Glutamine and D-glutamate metabolism in uncultured Selenomonadales bacterium RUG048 (metagenomic species pangenome msp_1024)
Subsystem of Gut microbiome atlas model msp_1024, a genome-scale metabolic model of uncultured Selenomonadales bacterium RUG048 (metagenomic species pangenome msp_1024). It holds 3 reactions.
The model file names no subsystems; reactions are grouped by the subsystem or pathway that their identifiers have in BiGG, VMH, KEGG or MetaCyc, so a group may be only a fragment of its pathway.

reaction | equation | compartment | EC | gene rule | PMID
rxn00193: L-Glutamate racemase | L-Glutamate <-> D-Glutamate | cytosol | 5.1.1.3 | - | -
rxn02008: UDP-N-acetylmuramoyl-L-alanine:D-glutamate ligase(ADP-forming) | ATP + D-Glutamate + UDP-N-acetylmuramoyl-L-alanine -> ADP + Phosphate + H+ + UDP-N-acetylmuramoyl-L-alanyl-D-glutamate | cytosol | 6.3.2.9 | - | -
rxn02286: UDP-N-acetylmuramate:L-alanine ligase (ADP-forming) | ATP + L-Alanine + UDP-MurNAc -> ADP + Phosphate + H+ + UDP-N-acetylmuramoyl-L-alanine | cytosol | 6.3.2.8 | - | -